IMP biosynthesis via salvage pathway in Nocardia cyriacigeorgica GUH-2

Class: Purine metabolism. Proteins placed by automatic annotation (unreviewed entries).

Sub-pathway: IMP from hypoxanthine
Step 1 of 1: hypoxanthine phosphoribosyltransferase (EC 2.4.2.8). Genes: hpt (NOCYR_0397, H6RAX7)
  GMP + diphosphate = guanine + 5-phospho-alpha-D-ribose 1-diphosphate [RHEA:25424]
  IMP + diphosphate = hypoxanthine + 5-phospho-alpha-D-ribose 1-diphosphate [RHEA:17973]
